Organism: Carpinus fangiana
Source: MapMan bin assignment (PLAZA 5.0)

Genes assigned to this bin (1):
- Cfa018591

MapMan bin: Protein biosynthesis > organelle machinery > plastidial ribosome > large ribosomal subunit proteome > component psRPL15
Identifier: 17.7.2.1.13
Parent bin: Protein biosynthesis > organelle machinery > plastidial ribosome > large ribosomal subunit proteome
